MapMan bin: Phytohormone action > cytokinin > conjugation and degradation > cytokinin dehydrogenase
Species: Durio zibethinus
Database: MapMan bin assignment (PLAZA 5.0)
Identifier: 11.4.3.2
Parent bin: Phytohormone action > cytokinin > conjugation and degradation

Genes assigned to this bin (11):
Duzib041G0265 Duzib093G0953 Duzib093G1522 Duzib114G0785 Duzib128G0366 Duzib128G1283 Duzib150G1446 Duzib150G1648 Duzib168G1062 Duzib168G1163 Duzib187G1275
